# HSPBAP1
Organism: Homo sapiens

Predicted complexes listed under this subunit:
1. HSPBAP1, ABHD10 [hu.MAP3]